MapMan bin: Polyamine metabolism > polyamine conjugation > polyamine N-acetyltransferase (NATA)
Species: Digitaria exilis
Database: MapMan bin assignment (PLAZA 5.0)
Identifier: 8.4.3
Parent bin: Polyamine metabolism > polyamine conjugation

Genes assigned to this bin (2):
- Dexi9B01G0046230
- Dexi9B01G0046240
